Peptidoglycan biosynthesis in Anaerococcus prevotii ACS-065-V-Col13

Class: Cell wall biogenesis. Proteins placed by automatic annotation (unreviewed entries).

Member: D-alanine--D-alanine ligase (EC 6.3.2.4). Genes: ddl (HMPREF9290_0917, F0GTQ9)
  2 D-alanine + ATP = D-alanyl-D-alanine + ADP + phosphate + H(+) [RHEA:11224]
Member: UDP-N-acetylmuramate dehydrogenase (EC 1.3.1.98). Genes: murB (HMPREF9290_0175, F0GWI4)
  UDP-N-acetyl-alpha-D-muramate + NADP(+) = UDP-N-acetyl-3-O-(1-carboxyvinyl)-alpha-D-glucosamine + NADPH + H(+) [RHEA:12248]
Member: glutamate racemase (EC 5.1.1.3). Genes: murI (HMPREF9290_1680, F0GTC2)
  L-glutamate = D-glutamate [RHEA:12813]
Member: UDP-N-acetylmuramoyl-L-alanine--D-glutamate ligase (EC 6.3.2.9). Genes: murD (HMPREF9290_0584, F0GWT5)
  UDP-N-acetyl-alpha-D-muramoyl-L-alanine + D-glutamate + ATP = UDP-N-acetyl-alpha-D-muramoyl-L-alanyl-D-glutamate + ADP + phosphate + H(+) [RHEA:16429]
Member: UDP-N-acetylglucosamine 1-carboxyvinyltransferase (EC 2.5.1.7). Genes: murA (HMPREF9290_1544, F0GUX0)
  phosphoenolpyruvate + UDP-N-acetyl-alpha-D-glucosamine = UDP-N-acetyl-3-O-(1-carboxyvinyl)-alpha-D-glucosamine + phosphate [RHEA:18681]
Member: UDP-N-acetylmuramate--L-alanine ligase (EC 6.3.2.8). Genes: murC (HMPREF9290_1360, F0GUD9)
  UDP-N-acetyl-alpha-D-muramate + L-alanine + ATP = UDP-N-acetyl-alpha-D-muramoyl-L-alanine + ADP + phosphate + H(+) [RHEA:23372]
Member: UDP-N-acetylmuramoyl-tripeptide--D-alanyl-D-alanine ligase (EC 6.3.2.10). Genes: murF (HMPREF9290_0918, F0GTR0)
  D-alanyl-D-alanine + UDP-N-acetyl-alpha-D-muramoyl-L-alanyl-gamma-D-glutamyl-meso-2,6-diaminopimelate + ATP = UDP-N-acetyl-alpha-D-muramoyl-L-alanyl-gamma-D-glutamyl-meso-2,6-diaminopimeloyl-D-alanyl-D-alanine + ADP + phosphate + H(+) [RHEA:28374]
Member: phospho-N-acetylmuramoyl-pentapeptide-transferase (EC 2.7.8.13). Genes: mraY (HMPREF9290_0586, F0GWT7)
  UDP-N-acetyl-alpha-D-muramoyl-L-alanyl-gamma-D-glutamyl-meso-2,6-diaminopimeloyl-D-alanyl-D-alanine + di-trans,octa-cis-undecaprenyl phosphate = di-trans,octa-cis-undecaprenyl diphospho-N-acetyl-alpha-D-muramoyl-L-alanyl-D-glutamyl-meso-2,6-diaminopimeloyl-D-alanyl-D-alanine + UMP [RHEA:28386]
Member: undecaprenyldiphospho-muramoylpentapeptide beta-N-acetylglucosaminyltransferase (EC 2.4.1.227). Genes: murG (HMPREF9290_0583, F0GWT4)
  di-trans,octa-cis-undecaprenyl diphospho-N-acetyl-alpha-D-muramoyl-L-alanyl-D-glutamyl-meso-2,6-diaminopimeloyl-D-alanyl-D-alanine + UDP-N-acetyl-alpha-D-glucosamine = di-trans,octa-cis-undecaprenyl diphospho-[N-acetyl-alpha-D-glucosaminyl-(1->4)]-N-acetyl-alpha-D-muramoyl-L-alanyl-D-glutamyl-meso-2,6-diaminopimeloyl-D-alanyl-D-alanine + UDP + H(+) [RHEA:31227]
Member: lipid II isoglutaminyl synthase (glutamine-hydrolyzing) (EC 6.3.5.13); glutaminase (EC 3.5.1.2). Genes: gatD (HMPREF9290_1349, F0GUC8)
  beta-D-GlcNAc-(1->4)-Mur2Ac(oyl-L-Ala-gamma-D-Glu-L-Lys-D-Ala-D-Ala)-di-trans,octa-cis-undecaprenyl diphosphate + L-glutamine + ATP + H2O = beta-D-GlcNAc-(1->4)-Mur2Ac(oyl-L-Ala-D-isoglutaminyl-L-Lys-D-Ala-D-Ala)-di-trans,octa-cis-undecaprenyl diphosphate + L-glutamate + ADP + phosphate + H(+) [RHEA:57928]
  L-glutamine + H2O = L-glutamate + NH4(+) [RHEA:15889]
Member: lipid II isoglutaminyl synthase (glutamine-hydrolyzing) (EC 6.3.5.13). Genes: murT (HMPREF9290_1348, F0GUC7)
  beta-D-GlcNAc-(1->4)-Mur2Ac(oyl-L-Ala-gamma-D-Glu-L-Lys-D-Ala-D-Ala)-di-trans,octa-cis-undecaprenyl diphosphate + L-glutamine + ATP + H2O = beta-D-GlcNAc-(1->4)-Mur2Ac(oyl-L-Ala-D-isoglutaminyl-L-Lys-D-Ala-D-Ala)-di-trans,octa-cis-undecaprenyl diphosphate + L-glutamate + ADP + phosphate + H(+) [RHEA:57928]
  beta-D-GlcNAc-(1->4)-Mur2Ac(oyl-L-Ala-gamma-D-O-P-Glu-L-Lys-D-Ala-D-Ala)-di-trans,octa-cis-undecaprenyl diphosphate + NH4(+) = beta-D-GlcNAc-(1->4)-Mur2Ac(oyl-L-Ala-D-isoglutaminyl-L-Lys-D-Ala-D-Ala)-di-trans,octa-cis-undecaprenyl diphosphate + phosphate + H(+) [RHEA:57932]
  beta-D-GlcNAc-(1->4)-Mur2Ac(oyl-L-Ala-gamma-D-Glu-L-Lys-D-Ala-D-Ala)-di-trans,octa-cis-undecaprenyl diphosphate + ATP = beta-D-GlcNAc-(1->4)-Mur2Ac(oyl-L-Ala-gamma-D-O-P-Glu-L-Lys-D-Ala-D-Ala)-di-trans,octa-cis-undecaprenyl diphosphate + ADP [RHEA:59488]
Other members. Genes: mviN (HMPREF9290_1647, F0GT90), murJ (HMPREF9290_1652, F0GT95), mviN (HMPREF9290_0053, F0GTW8), HMPREF9290_0076 (F0GTZ1), HMPREF9290_1068 (F0GVL2), murE (HMPREF9290_0296, F0GXQ2)
